Cyanoamino acid metabolism - Bradyrhizobium diazoefficiens USDA 110
KEGG pathway bja00460
Organism: Bradyrhizobium diazoefficiens USDA 110 (Prokaryotes > Bacteria > Alphaproteobacteria > Bradyrhizobium)
Derived from the reference map by orthology, which does not show that the pathway is active here.
Class: Metabolism > Metabolism of other amino acids

Reactions
- Formamide => Ammonia. Formamide + H2O <=> Formate + Ammonia (R00524, EC 3.5.1.49). Catalysed by formamidase: blr0972, blr6144.
- alpha-Aminopropiononitrile => Alanine. alpha-Aminopropiononitrile + 2 H2O <=> Alanine + Ammonia (R03542, EC 3.5.5.1). Catalysed by nitrilase: bll6402, nit (blr3397).
- gamma-Amino-gamma-cyanobutanoate => Glutamate. gamma-Amino-gamma-cyanobutanoate + 2 H2O <=> Glutamate + Ammonia (R01887, EC 3.5.5.1). Catalysed by nitrilase: bll6402, nit.
- L-Asparagine => L-Aspartate. L-Asparagine + H2O <=> L-Aspartate + Ammonia (R00485, EC 3.5.1.1). Catalysed by L-asparaginase: bll4950.
- 3-Cyano-L-alanine => gamma-Glutamyl-beta-cyanoalanine. 3-Cyano-L-alanine + L-Glutamate <=> gamma-Glutamyl-beta-cyanoalanine + H2O (R03970, EC 2.3.2.2). Catalysed by gamma-glutamyltranspeptidase / glutathione hydrolase: bll2229, ggt (bll2872), bll8231, ggt (blr0583), ggt (blr2404), ggt (blr7156).
- 3-Aminopropiononitrile => gamma-Glutamyl-beta-aminopropiononitrile. 3-Aminopropiononitrile + L-Glutamate <=> gamma-Glutamyl-beta-aminopropiononitrile + H2O (R03971, EC 2.3.2.2). Catalysed by gamma-glutamyltranspeptidase / glutathione hydrolase: bll2229, ggt, bll8231.
- Dhurrin => (S)-4-Hydroxymandelonitrile. Dhurrin + H2O <=> (S)-4-Hydroxymandelonitrile + beta-D-Glucose (R10035, EC 3.2.1.21). Catalysed by beta-glucosidase: bll6177, bgl (blr1365), blr4657.
- Glycine <=> L-Serine. 5,10-Methylenetetrahydrofolate + Glycine + H2O <=> Tetrahydrofolate + L-Serine (R00945, EC 2.1.2.1). Catalysed by glycine hydroxymethyltransferase: glyA (bll5033), glyA (bll5912).
- Prunasin => Mandelonitrile. Prunasin + H2O <=> Mandelonitrile + D-Glucose (R02558, EC 3.2.1.21). Catalysed by beta-glucosidase: bll6177, bgl, blr4657.
- Amygdalin => Prunasin. Prunasin + D-Glucose <=> Amygdalin + H2O (R02985, EC 3.2.1.21). Catalysed by beta-glucosidase: bll6177, bgl, blr4657.
- Lotaustralin => (2R)-2-Hydroxy-2-methylbutanenitrile. Lotaustralin + H2O <=> (2R)-2-Hydroxy-2-methylbutanenitrile + beta-D-Glucose (R10039, EC 3.2.1.21). Catalysed by beta-glucosidase: bll6177, bgl, blr4657.
- Linamarin => Acetone cyanohydrin. Linamarin + H2O <=> Acetone cyanohydrin + beta-D-Glucose (R10040, EC 3.2.1.21). Catalysed by beta-glucosidase: bll6177, bgl, blr4657.

Compounds on the reference map, across all species
Ammonia; Glycine; L-Aspartate; L-Serine; L-Phenylalanine; L-Tyrosine; L-Cysteine; L-Asparagine; L-Valine; Glutamate; L-Isoleucine; Formamide; Mandelonitrile; Prunasin; Hydrogen cyanide; Alanine; Linamarin; 3-Cyano-L-alanine; Acetone cyanohydrin; N-Hydroxy-L-tyrosine; (E)-2-Methylpropanal oxime; (S)-4-Hydroxymandelonitrile; (E)-4-Hydroxyphenylacetaldoxime; Dhurrin; 3-Aminopropiononitrile; gamma-Glutamyl-beta-cyanoalanine; alpha-Aminopropiononitrile; gamma-Amino-gamma-cyanobutanoate; gamma-Glutamyl-beta-aminopropiononitrile; Amygdalin; Lotaustralin; N,N-Dihydroxy-L-tyrosine; Phenylacetonitrile; (Z)-Phenylacetaldehyde oxime; (2R)-2-Hydroxy-2-methylbutanenitrile; (E)-2-Methylbutanal oxime; N-Hydroxy-L-phenylalanine; (E)-Phenylacetaldoxime; N,N-Dihydroxy-L-phenylalanine; N-Hydroxy-L-isoleucine; N,N-Dihydroxy-L-isoleucine; (Z)-2-Methylbutanal oxime; N-Hydroxy-L-valine; N,N-Dihydroxy-L-valine; (Z)-2-Methylpropanal oxime

Related pathways
- Alanine, aspartate and glutamate metabolism; Glycine, serine and threonine metabolism; Cysteine and methionine metabolism; Valine, leucine and isoleucine biosynthesis; Tyrosine metabolism; Phenylalanine metabolism; beta-Alanine metabolism; Selenocompound metabolism; D-Amino acid metabolism; Glutathione metabolism; Nitrogen metabolism
